Organism: Beta vulgaris

Inferred computationally, by protein orthology, from the curated rice pathway; names of forms and residue numbers follow that pathway's proteins.

Steps (the source gives no order):

Reaction 1: Arsenite import by aquaporins
Reaction: arsenite(3-) [extracellular region] → arsenite(3-) [cytosol]
Catalysed by: Aquaporins [plasma membrane], arsenite transmembrane transporter activity
Where:
  Aquaporins = any of LOC104882942, Homologues of NIP3;1, Homologues of NIP3;2, Homologues of PIP2;4, LOC104903911
  Homologues of NIP3;1 = any of LOC104895986, LOC104895985
  Homologues of NIP3;2 = any of LOC104893298, LOC104893095
  Homologues of PIP2;4 = any of LOC104898695, LOC104903241, LOC104903239

Reaction 2: Arsenite import by NRAMP1
Reaction: arsenite(3-) [extracellular region] → arsenite(3-) [cytosol]
Catalysed by: LOC104893096 [plasma membrane], arsenite transmembrane transporter activity

Reaction 3: Conversion of As(V) to As(III)
Reaction: arsenate + GSH → GSSG + arsenite(3-)
Location: cytosol
Catalysed by: LOC104895181, arsenate reductase (glutaredoxin) activity (EC 1.20.4.1)
Where:
  arsenate = arsenic acid
  GSH = glutathionate(1-)
  GSSG = glutathione disulfide(2-)

Reaction 4: Sequesteration of As(III)
Reaction: As(III)-PC [cytosol] → As(III)-PC [plant-type vacuole]
Catalysed by: Homologues of ABCC1 [plant-type vacuole membrane], ATPase-coupled arsenite transmembrane transporter activity (EC 7.3.2.7)
Where:
  As(III)-PC = complex of GSH, arsenite(3-)
  Homologues of ABCC1 = any of LOC104897894, LOC104901176

Genes (13): LOC104882942, LOC104893095, LOC104893096, LOC104893298, LOC104895181, LOC104895985, LOC104895986, LOC104897894, LOC104898695, LOC104901176, LOC104903239, LOC104903241, LOC104903911

These steps make up the pathway: Arsenic uptake and detoxification
Plant Reactome R-BVU-9618218; GO: arsenate ion transmembrane transport (GO:1901684)

Parent pathway: Response to heavy metals